Organism: Torulaspora delbrueckii. Proteins placed by automatic annotation (unreviewed entries).

Sub-pathway: (S)-malate from isocitrate
Step 2 of 2: malate synthase (EC 2.3.3.9). Genes: TDEL0B05190 (TDEL_0B05190, G8ZPV4)
  glyoxylate + acetyl-CoA + H2O = (S)-malate + CoA + H(+) [RHEA:18181]

Pathway: glyoxylate cycle (carbohydrate metabolism) in Torulaspora delbrueckii.
